Riboflavin biosynthesis in Acholeplasma brassicae

Class: Cofactor biosynthesis. Proteins placed by automatic annotation (unreviewed entries).

Sub-pathway: 2-hydroxy-3-oxobutyl phosphate from D-ribulose 5-phosphate
Step 1 of 1: 3,4-dihydroxy-2-butanone-4-phosphate synthase (EC 4.1.99.12); GTP cyclohydrolase II (EC 3.5.4.25). Genes: ribA (BN85311690, U4KPB0)
  D-ribulose 5-phosphate = (2S)-2-hydroxy-3-oxobutyl phosphate + formate + H(+) [RHEA:18457]
  GTP + 4 H2O = 2,5-diamino-6-hydroxy-4-(5-phosphoribosylamino)-pyrimidine + formate + 2 phosphate + 3 H(+) [RHEA:23704]

Not placed at a step:
Other members. Genes: ribD (BN85311700, U4KPD1)
